Reactions with no subsystem in Mycoplasma sturni DSM 22021
Subsystem of EMBL GEMs Mycoplasma sturni DSM 22021, a genome-scale metabolic model of Mycoplasma sturni DSM 22021. It holds 5 reactions and 2 genes.

1. Hydroxymethylglutaryl CoA synthase (ir), EC 2.3.3.10
   Acetoacetyl-CoA + Acetyl-CoA + H2O => CoA + H+ + Hydroxymethylglutaryl CoA  (cytosol)

2. Hydroxymethylglutaryl CoA reductase (ir), EC 1.1.1.34
   2 H+ + 2 NADPH + Hydroxymethylglutaryl CoA => CoA + 2 NADP+ + R Mevalonate  (cytosol)

3. Nicotinate phosphoribosyltransferase
   Nicotinate D-ribonucleotide + Diphosphate <=> H+ + Nicotinate + 5-Phospho-alpha-D-ribose 1-diphosphate  (cytosol)
   Genes: WP_036464306.1

4. Phosphoglycerate mutase, EC 5.4.2.12
   3-Phospho-D-glycerate <=> D-Glycerate 2-phosphate  (cytosol)
   Genes: WP_036464031.1

5. Biomass reaction
   0.000215957 10-Formyltetrahydrofolate + 0.497466 L-Alanine + 0.000215957 S-Adenosyl-L-methionine + 0.286451 L-Arginine + 0.233442 L-Asparagine + 0.233442 L-Aspartate + 52.4155 ATP + 0.00504062 Calcium + 0.00504062 Chloride + 0.000557809 CoA + 9.68419e-05 Co2+ + 0.129292 CTP + 0.000686609 Cu2+ + 0.0886878 L-Cysteine + 0.0253397 DATP + 0.0261638 DCTP + 0.0261638 DGTP + 0.0253397 DTTP + 0.000215957 FAD + 0.00650293 Fe2+ + 0.00756142 Fe3+ + 0.254849 L-Glutamine + 0.254849 L-Glutamate + 0.59329 Glycine + 0.208303 GTP + 47.0666 H2O + 0.0917461 L-Histidine + 0.281354 L-Isoleucine + 0.189029 Potassium + 0.436303 L-Leucine + 0.332324 L-Lysine + 0.148832 L-Methionine + 0.00840103 Magnesium + 0.000215957 5,10-Methylenetetrahydrofolate + 0.000669178 Mn2+ + 9.68419e-05 Menaquinol 8 + 0.00177318 NAD+ + 0.000432883 NADP+ + 0.179414 L-Phenylalanine + 0.214074 L-Proline + 0.000215957 Pyridoxal 5'-phosphate + 0.000215957 Riboflavin + 0.208977 L-Serine + 0.004201 Sulfate + 0.000215957 5,6,7,8-Tetrahydrofolate + 0.000215957 Thiamine diphosphate + 0.245675 L-Threonine + 0.0550478 L-Tryptophan + 0.133541 L-Tyrosine + 0.0968419 Undecaprenyl-diphospho-N-acetylmuramoyl-(N-acetylglucosamine)-L-ala-D-glu-meso-2,6-diaminopimeloyl-D-ala-D-ala + 0.139553 UTP + 0.409798 L-Valine + 0.000330231 Zinc => 52.2462 ADP + 52.2462 H+ + 52.242 Phosphate + 0.749462 Diphosphate  (cytosol)